CDP-diacylglycerol biosynthesis in Roseateles chitinivorans

Class: Phospholipid metabolism. Proteins placed by automatic annotation (unreviewed entries).

Sub-pathway: CDP-diacylglycerol from sn-glycerol 3-phosphate
Step 3 of 3: phosphatidate cytidylyltransferase (EC 2.7.7.41). Genes: CS062_11390 (A0A2G9C9G0)
  a 1,2-diacyl-sn-glycero-3-phosphate + CTP + H(+) = a CDP-1,2-diacyl-sn-glycerol + diphosphate [RHEA:16229]
